A KEGG organism pathway
Organism: Pelecanus crispus (Dalmatian pelican) (Eukaryotes > Animals > Birds > other Neoaves)
Genes are placed on KEGG's reference pathway by orthology. The organism may not use every step.

Interactions and regulation (reference wiring, genes placed by orthology)
* CD80/CD86 activates CD28 by binding.
* TNFSF13B activates TNFRSF13B and TNFRSF17 by binding.
* MADCAM1 binds ITGA4.
* CXCL12 binds CXCR4.
* CD40LG activates CD40 by binding.
* ICOSLG activates ICOS by binding.
* IL15 binds IL15RA.

Genes
* CD80 (104029713): T-lymphocyte activation antigen CD80 [K05412]
* CD86 (104026579): T-lymphocyte activation antigen CD86-like [K05413]
* 104030883: HLA class II histocompatibility antigen, DM beta chain-like [K06752]
* 104036002: LOW QUALITY PROTEIN: HLA class II histocompatibility antigen, DRB1-4 beta chain-like [K06752]
* CD28 (104036256): T-cell-specific surface glycoprotein CD28 [K06470]
* IL10 (104030939): interleukin-10 [K05443]
* TNFSF13B (104028963): tumor necrosis factor ligand superfamily member 13B [K05476]
* TNFRSF13B (104038077): tumor necrosis factor receptor superfamily member 13B [K05150]
* TNFRSF17 (104024911): tumor necrosis factor receptor superfamily member 17 [K05153]
* AICDA (104031013): single-stranded DNA cytosine deaminase [K10989; EC 3.5.4.38]
* CD40 (104030185): tumor necrosis factor receptor superfamily member 5-like [K03160]
* CD40LG (104035704): CD40 ligand [K03161]
* ICOS (104024042): inducible T-cell costimulator-like [K06713]
* ICOSLG (104027313): ICOS ligand-like [K06710]
* CCR9 (104034630): C-C chemokine receptor type 9 [K04184]
* ITGA4 (104035321): integrin alpha-4 [K06483]
* CXCL12 (104037561): stromal cell-derived factor 1 [K10031]
* CXCR4 (104026475): C-X-C chemokine receptor type 4 [K04189]
* MADCAM1 (104027120): mucosal addressin cell adhesion molecule 1 [K06779]
* MAP3K14 (104028095): mitogen-activated protein kinase kinase kinase 14 [K04466; EC 2.7.11.25]
* IL15 (104030017): interleukin-15 [K05433]
* IL15RA (104032573): interleukin-15 receptor subunit alpha [K05074]
* 104036454: polymeric immunoglobulin receptor-like [K13073]

The pathway described above: Intestinal immune network for IgA production - Pelecanus crispus (Dalmatian pelican)
KEGG pathway pcri04672
Class: Organismal Systems > Immune system
